NAD(+) biosynthesis in Xiphophorus couchianus

Class: Cofactor biosynthesis. Proteins placed by automatic annotation (unreviewed entries).

Sub-pathway: nicotinamide D-ribonucleotide from 5-phospho-alpha-D-ribose 1-diphosphate and nicotinamide
Step 1 of 1: nicotinamide phosphoribosyltransferase (EC 2.4.2.12). Genes: ENSXCOG00000002518.1 (A0A3B5L602), ENSXCOG00000014909.1 (A0A3B5M8L2)
  beta-nicotinamide D-ribonucleotide + diphosphate = 5-phospho-alpha-D-ribose 1-diphosphate + nicotinamide + H(+) [RHEA:16149]

Sub-pathway: quinolinate from L-kynurenine
Step 2 of 3: kynureninase (EC 3.7.1.3). Genes: KYNU (A0A3B5MSL8)
  L-kynurenine + H2O = anthranilate + L-alanine + H(+) [RHEA:16813]
  3-hydroxy-L-kynurenine + H2O = 3-hydroxyanthranilate + L-alanine + H(+) [RHEA:25143]
Step 3 of 3: 3-hydroxyanthranilate 3,4-dioxygenase (EC 1.13.11.6). Genes: HAAO (A0A3B5LL97)
  3-hydroxyanthranilate + O2 = (2Z,4Z)-2-amino-3-carboxymuconate 6-semialdehyde [RHEA:17953]

Sub-pathway: nicotinate D-ribonucleotide from quinolinate
Step 1 of 1: nicotinate-nucleotide diphosphorylase (carboxylating) (EC 2.4.2.19). Genes: ENSXCOG00000011545.1 (A0A3B5LTA4)
  nicotinate beta-D-ribonucleotide + CO2 + diphosphate = quinolinate + 5-phospho-alpha-D-ribose 1-diphosphate + 2 H(+) [RHEA:12733]

Sub-pathway: deamido-NAD(+) from nicotinate D-ribonucleotide
Step 1 of 1: nicotinate-nucleotide adenylyltransferase (EC 2.7.7.18); nicotinamide-nucleotide adenylyltransferase (EC 2.7.7.1). Genes: ENSXCOG00000004697.1 (A0A3B5LDW8)
  nicotinate beta-D-ribonucleotide + ATP + H(+) = deamido-NAD(+) + diphosphate [RHEA:22860]
  beta-nicotinamide D-ribonucleotide + ATP + H(+) = diphosphate + NAD(+) [RHEA:21360]

Not placed at a step:
Other members. Genes: ENSXCOG00000003857.1 (A0A3B5L3H4)
